EMBL GEMs Prevotella oryzae DSM 17970: Transport
Organism: Prevotella oryzae DSM 17970
67 reactions and 35 genes.
The model file names no subsystems; reactions are grouped by the subsystem or pathway that their identifiers have in BiGG, VMH, KEGG or MetaCyc, so a group may be only a fragment of its pathway.

reaction | equation | compartment | EC | gene rule | PMID
2 Phosphoglycolate transport inout via proton symport | H+ [extracellular space] + 2-Phosphoglycolate [extracellular space] <=> 2-Phosphoglycolate [cytosol] + H+ [cytosol] | several | - | - | -
3  AMP transport inout via proton symport | 3'-AMP [extracellular space] + H+ [extracellular space] <=> H+ [cytosol] + 3'-AMP [cytosol] | several | - | - | -
3  CMP transport in via proton symport | 3'-cmp [extracellular space] + H+ [extracellular space] <=> H+ [cytosol] + 3'-cmp [cytosol] | several | - | - | -
Guanosine 3  phsophate transport inout via proton symport | 3'-GMP [extracellular space] + H+ [extracellular space] <=> H+ [cytosol] + 3'-GMP [cytosol] | several | - | - | -
3  UMP transport in via proton symport | 3'-UMP [extracellular space] + H+ [extracellular space] <=> H+ [cytosol] + 3'-UMP [cytosol] | several | - | - | -
L arabinitol transport via passive diffusion | L Arabinitol [extracellular space] <=> L Arabinitol [cytosol] | several | - | - | -
Adenosine transport in via proton symport | Adenosine [extracellular space] + H+ [extracellular space] => Adenosine [cytosol] + H+ [cytosol] | several | - | WP_036877731.1 | -
L-arabinose transport via ABC system | ATP [cytosol] + H2O [cytosol] + L-Arabinose [extracellular space] => ADP [cytosol] + L-Arabinose [cytosol] + H+ [cytosol] + Phosphate [cytosol] | several | 3.6.3.17 | - | -
L-arabinose transport via proton symport | L-Arabinose [extracellular space] + H+ [extracellular space] <=> L-Arabinose [cytosol] + H+ [cytosol] | several | - | WP_036876559.1 | -
Calcium efflux  via ABC system | ATP [cytosol] + Calcium [cytosol] + H2O [cytosol] => ADP [cytosol] + H+ [cytosol] + Phosphate [cytosol] + Calcium [extracellular space] | several | 3.6.3, 3.6.3.8 | WP_036879066.1 | -
Cadmium transport out via ABC system | ATP [cytosol] + Cadmium [cytosol] + H2O [cytosol] => ADP [cytosol] + H+ [cytosol] + Phosphate [cytosol] + Cadmium [extracellular space] | several | 3.6.3.46 | WP_051508976.1 | -
Cadminum transport out via antiport | Cadmium [cytosol] + H+ [extracellular space] + Potassium [extracellular space] => H+ [cytosol] + Potassium [cytosol] + Cadmium [extracellular space] | several | - | WP_036877519.1 | -
Oligo-cellulose (6) transport via ABC system | ATP [cytosol] + H2O [cytosol] + Cellulose (n=6 repeating units) [extracellular space] => ADP [cytosol] + H+ [cytosol] + Phosphate [cytosol] + Cellulose (n=6 repeating units) [cytosol] | several | - | - | -
Choline sulfate transport in via ABC system | ATP [cytosol] + H2O [cytosol] + Choline sulfate [extracellular space] => ADP [cytosol] + H+ [cytosol] + Phosphate [cytosol] + Choline sulfate [cytosol] | several | - | - | -
Copper export via ATPase | ATP [cytosol] + Cu2+ [cytosol] + H2O [cytosol] => ADP [cytosol] + H+ [cytosol] + Phosphate [cytosol] + Cu2+ [extracellular space] | several | 3.6.3.4 | WP_036876470.1 | -
Cys Gly transport in via symport | Cys-Gly [extracellular space] + H+ [extracellular space] => Cys-Gly [cytosol] + H+ [cytosol] | several | - | - | -
Cytidine transport in via proton symport | Cytidine [extracellular space] + H+ [extracellular space] => Cytidine [cytosol] + H+ [cytosol] | several | - | WP_036877731.1 | -
D-serine transport via proton symport | H+ [extracellular space] + D-Serine [extracellular space] <=> H+ [cytosol] + D-Serine [cytosol] | several | - | - | -
Ethanolamine transport inout via proton symport | Ethanolamine [extracellular space] + H+ [extracellular space] => Ethanolamine [cytosol] + H+ [cytosol] | several | - | WP_036878158.1 | -
Iron (II) transport via ABC system | ATP [cytosol] + H2O [cytosol] + Fe2+ [extracellular space] => ADP [cytosol] + Fe2+ [cytosol] + H+ [cytosol] + Phosphate [cytosol] | several | - | WP_036877855.1 or WP_036880244.1 | -
D galactose transport in via proton symport | D-Galactose [extracellular space] + H+ [extracellular space] => D-Galactose [cytosol] + H+ [cytosol] | several | - | WP_036877552.1 | -
Galactitol transport via PEP:Pyr PTS | Phosphoenolpyruvate [cytosol] + Galactitol [extracellular space] => Galactitol 1-phosphate [cytosol] + Pyruvate [cytosol] | several | - | - | -
D-galacturonate transport via proton symport, reversible | D-Galacturonate [extracellular space] + H+ [extracellular space] <=> D-Galacturonate [cytosol] + H+ [cytosol] | several | - | WP_084608627.1 | -
D-gluconate transport via proton symport, reversible | D-Gluconate [extracellular space] + H+ [extracellular space] <=> D-Gluconate [cytosol] + H+ [cytosol] | several | - | - | -
D-glucuronate transport via proton symport, reversible | D-Glucuronate [extracellular space] + H+ [extracellular space] <=> D-Glucuronate [cytosol] + H+ [cytosol] | several | - | WP_084608627.1 | -
Glucan transport via ATP transporter | ATP [cytosol] + H2O [cytosol] + Beta-1,3/1,4-glucan (Barley, n=6, Glc beta1->3,4 Glc) [extracellular space] => ADP [cytosol] + H+ [cytosol] + Phosphate [cytosol] + Beta-1,3/1,4-glucan (Barley, n=6, Glc beta1->3,4 Glc) [cytosol] | several | - | - | -
Glucan transport via ATP transporter | ATP [cytosol] + H2O [cytosol] + Beta-1,3/1,4-glucan (Barley, n=4, Glc beta1->3,4 Glc) [extracellular space] => ADP [cytosol] + H+ [cytosol] + Phosphate [cytosol] + Beta-1,3/1,4-glucan (Barley, n=4, Glc beta1->3,4 Glc) [cytosol] | several | - | - | -
Glycogen transport in | Glycogen [extracellular space] => Glycogen [cytosol] | several | - | - | -
Hexadecanoate transport via proton symport | H+ [periplasm] + Hexadecanoate (n-C16:0) [periplasm] => H+ [cytosol] + Hexadecanoate (n-C16:0) [cytosol] | several | - | WP_036877146.1 | -
Ydroxyphenylacetate transport in via proton symporter | H+ [extracellular space] + 4-Hydroxyphenylacetate [extracellular space] <=> H+ [cytosol] + 4-Hydroxyphenylacetate [cytosol] | several | - | - | -
Inosine transport in via proton symport | H+ [extracellular space] + Inosine [extracellular space] => H+ [cytosol] + Inosine [cytosol] | several | - | WP_036877731.1 | -
Inositol transport in via proton symport | H+ [extracellular space] + Myo-Inositol [extracellular space] <=> H+ [cytosol] + Myo-Inositol [cytosol] | several | - | - | -
Potassium ABC transporter | ATP [cytosol] + H2O [cytosol] + Potassium [extracellular space] => ADP [cytosol] + H+ [cytosol] + Potassium [cytosol] + Phosphate [cytosol] | several | 3.6.3.12 | WP_036876318.1 and WP_036876320.1 and WP_036876323.1 | -
Potassium transport via uniport (facilitated diffusion) | Potassium [extracellular space] => Potassium [cytosol] | several | - | WP_036879913.1 | -
L-leucine transport in via sodium symport | L-Leucine [periplasm] + Sodium [periplasm] <=> L-Leucine [cytosol] + Sodium [cytosol] | several | - | - | -
Laminoribiose transport via ABC-transporter | ATP [cytosol] + H2O [cytosol] + Laminaribiose [extracellular space] => ADP [cytosol] + H+ [cytosol] + Phosphate [cytosol] + Laminaribiose [cytosol] | several | - | - | -
Maltose transport via ABC system | ATP [cytosol] + H2O [cytosol] + Maltose [extracellular space] => ADP [cytosol] + H+ [cytosol] + Maltose [cytosol] + Phosphate [cytosol] | several | 3.6.3.19 | - | -
Maltotriose transport via ABC system | ATP [cytosol] + H2O [cytosol] + Maltotriose [extracellular space] => ADP [cytosol] + H+ [cytosol] + Maltotriose [cytosol] + Phosphate [cytosol] | several | 3.6.3 | - | -
MAN1P transport inout via proton symport | H+ [extracellular space] + D-Mannose 1-phosphate [extracellular space] <=> H+ [cytosol] + D-Mannose 1-phosphate [cytosol] | several | - | - | -
MAN6P transport inout via proton symport | H+ [extracellular space] + D-Mannose 6-phosphate [extracellular space] <=> H+ [cytosol] + D-Mannose 6-phosphate [cytosol] | several | - | - | -
Magnesium transport via ABC system | ATP [cytosol] + H2O [cytosol] + Magnesium [extracellular space] => ADP [cytosol] + H+ [cytosol] + Magnesium [cytosol] + Phosphate [cytosol] | several | 3.6.3.2 | WP_036876016.1 | -
Magnesium transport in/out via permease (no H+) | Magnesium [extracellular space] => Magnesium [cytosol] | several | - | WP_036876302.1 | -
Manganese transport in via proton symport | H+ [extracellular space] + Mn2+ [extracellular space] => H+ [cytosol] + Mn2+ [cytosol] | several | - | WP_036876300.1 or WP_036879745.1 | -
Molybdate transport via ABC system | ATP [cytosol] + H2O [cytosol] + Molybdate [extracellular space] => ADP [cytosol] + H+ [cytosol] + Molybdate [cytosol] + Phosphate [cytosol] | several | 3.6.3.29 | WP_036880224.1 and WP_036880226.1 and WP_036880237.1 and WP_084608663.1 | -
Nickel transport via ABC system | ATP [cytosol] + H2O [cytosol] + Nickel [extracellular space] => ADP [cytosol] + H+ [cytosol] + Nickel [cytosol] + Phosphate [cytosol] | several | 3.6.3.24 | - | -
Nitrite transport in via proton symport, reversible | H+ [extracellular space] + Nitrite [extracellular space] <=> H+ [cytosol] + Nitrite [cytosol] | several | - | - | -
O-antigen unit (O5) translocase | H+ [periplasm] + Undecaprenyl diphosphate galactose-rhamnose-mannose-abequose-acetyl [cytosol] => H+ [cytosol] + Undecaprenyl diphosphate galactose-rhamnose-mannose-abequose-acetyl [periplasm] | several | - | - | -
O-antigen unit (O5) translocase | Undecaprenyl diphosphate galactose-rhamnose-mannose-abequose-acetyl [periplasm] => Undecaprenyl diphosphate galactose-rhamnose-mannose-abequose-acetyl [extracellular space] | several | - | - | -
Octadecanoate transport via proton symport | H+ [periplasm] + Octadecanoate (n-C18:0) [periplasm] => H+ [cytosol] + Octadecanoate (n-C18:0) [cytosol] | several | - | - | -
Octadecenoate transport via proton symport | H+ [periplasm] + Octadecenoate (n-C18:1) [periplasm] => H+ [cytosol] + Octadecenoate (n-C18:1) [cytosol] | several | - | - | -
PACt2r | H+ [extracellular space] + Phenylacetic acid [extracellular space] <=> H+ [cytosol] + Phenylacetic acid [cytosol] | several | - | - | -
Phosphate transport in/out via three Na+ symporter | 3 Sodium [extracellular space] + Phosphate [extracellular space] => 3 Sodium [cytosol] + Phosphate [cytosol] | several | - | WP_036879597.1 | -
Raffinose transport in via proton symport | H+ [extracellular space] + Raffinose [extracellular space] => H+ [cytosol] + Raffinose [cytosol] | several | - | - | -
Ferredoxin:NAD oxidoreductase ( 2 protons traslocation) | 3 H+ [cytosol] + Nicotinamide adenine dinucleotide [cytosol] + Ferredoxin (reduced form 4:2) [cytosol] => Nicotinamide adenine dinucleotide - reduced [cytosol] + 2 H+ [extracellular space] + Ferredoxin (oxidized form 4:2) [cytosol] | several | - | WP_036877494.1 and WP_036877497.1 and WP_036877499.1 and WP_036877502.1 and WP_036880723.1 and WP_036880725.1 | -
Sulfate transport in via proton symport | H+ [extracellular space] + Sulfate [extracellular space] => H+ [cytosol] + Sulfate [cytosol] | several | - | WP_036875894.1 | -
Sulfate transport via ABC system | ATP [cytosol] + H2O [cytosol] + Sulfate [extracellular space] => ADP [cytosol] + H+ [cytosol] + Phosphate [cytosol] + Sulfate [cytosol] | several | 3.6.3.25 | WP_036880224.1 and WP_036880226.1 and WP_036880237.1 and WP_084608663.1 | -
Thymidine transport in via proton symport | H+ [extracellular space] + Thymidine [extracellular space] => H+ [cytosol] + Thymidine [cytosol] | several | - | WP_036877731.1 | -
Thymine transport inout via proton symport | H+ [extracellular space] + Thymine [extracellular space] <=> H+ [cytosol] + Thymine [cytosol] | several | - | - | -
Thiosulfate transport via ABC system | ATP [cytosol] + H2O [cytosol] + Thiosulfate [extracellular space] => ADP [cytosol] + H+ [cytosol] + Phosphate [cytosol] + Thiosulfate [cytosol] | several | 3.6.3.25 | WP_036880224.1 and WP_036880226.1 and WP_036880237.1 and WP_084608663.1 | -
Tetradecanoate transport via proton symport | H+ [periplasm] + Tetradecanoate (n-C14:0) [periplasm] => H+ [cytosol] + Tetradecanoate (n-C14:0) [cytosol] | several | - | - | -
Uracil transport in via proton symport | H+ [extracellular space] + Uracil [extracellular space] => H+ [cytosol] + Uracil [cytosol] | several | - | WP_036880950.1 | -
Xanthine transport in via proton symport | H+ [extracellular space] + Xanthine [extracellular space] => H+ [cytosol] + Xanthine [cytosol] | several | - | WP_036880182.1 | -
Xylotriose ABC transport | ATP [cytosol] + H2O [cytosol] + Xylotriose [extracellular space] => ADP [cytosol] + H+ [cytosol] + Phosphate [cytosol] + Xylotriose [cytosol] | several | - | - | -
Oligo-xylan ABC transport | ATP [cytosol] + H2O [cytosol] + Xylan (4 backbone units, 1 glcur side chain) [extracellular space] => ADP [cytosol] + H+ [cytosol] + Phosphate [cytosol] + Xylan (4 backbone units, 1 glcur side chain) [cytosol] | several | - | - | -
Xylobiose ABC transport | ATP [cytosol] + H2O [cytosol] + Xylobiose [extracellular space] => ADP [cytosol] + H+ [cytosol] + Phosphate [cytosol] + Xylobiose [cytosol] | several | - | - | -
D-xylose transport in via proton symport | H+ [extracellular space] + D-Xylose [extracellular space] => H+ [cytosol] + D-Xylose [cytosol] | several | - | WP_036878465.1 | -
Zinc transport out via antiport | Zinc [cytosol] + H+ [extracellular space] + Potassium [extracellular space] => H+ [cytosol] + Potassium [cytosol] + Zinc [extracellular space] | several | - | WP_036877519.1 | -

Genes: WP_036877731.1, WP_036876559.1, WP_036879066.1, WP_051508976.1, WP_036877519.1, WP_036876470.1, WP_036878158.1, WP_036877855.1, WP_036880244.1, WP_036877552.1, WP_084608627.1, WP_036877146.1, WP_036876318.1, WP_036876320.1, WP_036876323.1, WP_036879913.1, WP_036876016.1, WP_036876302.1, WP_036876300.1, WP_036879745.1, WP_036880224.1, WP_036880226.1, WP_036880237.1, WP_084608663.1, WP_036879597.1, WP_036877494.1, WP_036877497.1, WP_036877499.1, WP_036877502.1, WP_036880723.1, WP_036880725.1, WP_036875894.1, WP_036880950.1, WP_036880182.1, WP_036878465.1